Formaldehyde degradation in Halothermothrix orenii H 168

Class: One-carbon metabolism. Proteins placed by automatic annotation (unreviewed entries).

Sub-pathway: formate from formaldehyde (H(4)MPT route)
Step 3 of 5: methenyltetrahydromethanopterin cyclohydrolase (EC 3.5.4.27). Genes: mch (Hore_19220, B8CZF0)
  5,10-methenyl-5,6,7,8-tetrahydromethanopterin + H2O = N(5)-formyl-5,6,7,8-tetrahydromethanopterin + H(+) [RHEA:19053]
